# Drug metabolism - other enzymes - Acyrthosiphon pisum (pea aphid)
KEGG pathway api00983
Organism: Acyrthosiphon pisum (pea aphid) (Eukaryotes > Animals > Insects > other Insecta)
The steps and any description are KEGG's general ones. This genome's genes are matched to them by orthology.
Class: Metabolism > Xenobiotics biodegradation and metabolism

## Reactions
- 5'-Deoxy-5-fluorocytidine => Doxifluridine (JP19/INN). 5'-Deoxy-5-fluorocytidine + H2O <=> 5'-Deoxy-5-fluorouridine + Ammonia (R08221, EC 3.5.4.5). Catalysed by cytidine deaminase: 100159439.
- Doxifluridine (JP19/INN) => Fluorouracil (JP19/USP/INN). 5'-Deoxy-5-fluorouridine + Orthophosphate <=> 5-FU + 5-Deoxyribose-1-phosphate (R08222, EC 2.4.2.4). Catalysed by thymidine phosphorylase: 100162902.
- Fluorouracil (JP19/USP/INN) => 5,6-Dihydro-5-fluorouracil. 5-FU + NADPH + H+ <=> 5,6-Dihydro-5-fluorouracil + NADP+ (R08226, EC 1.3.1.2). Catalysed by dihydropyrimidine dehydrogenase (NADP+): su(r) (100163680).
- 5,6-Dihydro-5-fluorouracil => alpha-Fluoro-beta-ureidopropionic acid. 5,6-Dihydro-5-fluorouracil + H2O <=> alpha-Fluoro-beta-ureidopropionic acid (R08227, EC 3.5.2.2). Catalysed by dihydropyrimidinase: CRMP (100161725).
- alpha-Fluoro-beta-ureidopropionic acid => alpha-Fluoro-beta-alanine. alpha-Fluoro-beta-ureidopropionic acid + H2O <=> alpha-Fluoro-beta-alanine + CO2 + Ammonia (R08228, EC 3.5.1.6). Catalysed by beta-ureidopropionase: 100162330, 100574137.
- Fluorouracil (JP19/USP/INN) <=> 5-Fluorouridine. 5-FU + alpha-D-Ribose 1-phosphate <=> 5-Fluorouridine + Orthophosphate (R08229, EC 2.4.2.3). Catalysed by uridine phosphorylase: 100166871.
- 5-Fluorouridine => 5-Fluorouridine monophosphate. 5-Fluorouridine + ATP <=> 5-Fluorouridine monophosphate + ADP (R08232, EC 2.7.1.48). Catalysed by uridine kinase: l(2)k01209 (100166032), Uck (100167465).
- 5-Fluorouridine monophosphate => 5-Fluorouridine diphosphate. ATP + 5-Fluorouridine monophosphate <=> ADP + 5-Fluorouridine diphosphate (R11891, EC 2.7.4.14). Catalysed by UMP-CMP kinase: Cmpk (100165780).
- 5-Fluorouridine diphosphate => 5-Fluorodeoxyuridine diphosphate. 5-Fluorodeoxyuridine diphosphate + Thioredoxin disulfide + H2O <=> 5-Fluorouridine diphosphate + Thioredoxin (R11893, EC 1.17.4.1). Catalysed by ribonucleoside-diphosphate reductase subunit M1: 100161794, 100162830, 100166276, 100569674, 100573189, 107884892; ribonucleoside-diphosphate reductase subunit M2: 100164872, 100165561.
- 5-Fluorodeoxyuridine diphosphate => 5-Fluorodeoxyuridine triphosphate. ATP + 5-Fluorodeoxyuridine diphosphate <=> ADP + 5-Fluorodeoxyuridine triphosphate (R11895, EC 2.7.4.6). Catalysed by nucleoside-diphosphate kinase: Awd1 (100144800), Awd2 (100144867), 100168200.
- 5-Fluorodeoxyuridine triphosphate => 5-Fluorodeoxyuridine monophosphate. 5-Fluorodeoxyuridine triphosphate + H2O <=> 5-Fluorodeoxyuridine monophosphate + Diphosphate (R11896, EC 3.6.1.23). Catalysed by dUTP diphosphatase: dUTPase (100160933).
- 5-Fluorodeoxyuridine monophosphate => 5-Fluorodeoxyuridine diphosphate. ATP + 5-Fluorodeoxyuridine monophosphate <=> ADP + 5-Fluorodeoxyuridine diphosphate (R11892, EC 2.7.4.14). Catalysed by UMP-CMP kinase: Cmpk.
- 5-Fluorouridine diphosphate => 5-Fluorouridine triphosphate. ATP + 5-Fluorouridine diphosphate <=> ADP + 5-Fluorouridine triphosphate (R11894, EC 2.7.4.6). Catalysed by nucleoside-diphosphate kinase: Awd1, Awd2, 100168200.
- Fluorouracil (JP19/USP/INN) <=> Floxuridine (USP/INN). 5-FU + 2-Deoxy-D-ribose 1-phosphate <=> 5-Fluorodeoxyuridine + Orthophosphate (R08230, EC 2.4.2.4). Catalysed by thymidine phosphorylase: 100162902.
- Fluorouracil (JP19/USP/INN) => 5-Fluorouridine monophosphate. 5-FU + 5-Phospho-alpha-D-ribose 1-diphosphate <=> 5-Fluorouridine monophosphate + Diphosphate (R08231, EC 2.4.2.10). Catalysed by uridine monophosphate synthetase: 100158839, 100162541.
- Mercaptopurine (INN) => 6-Thiourate. 6-Mercaptopurine + 2 H2O + 2 Oxygen <=> 6-Thiourate + 2 Hydrogen peroxide (R08235, EC 1.17.3.2). Catalysed by xanthine dehydrogenase/oxidase: ry (100169249).
- 6-Thioinosine-5'-monophosphate => 6-Thioxanthine 5'-monophosphate. 6-Thioinosine-5'-monophosphate + NAD+ + H2O <=> 6-Thioxanthine 5'-monophosphate + NADH + H+ (R08240, EC 1.1.1.205). Catalysed by IMP dehydrogenase: ras (100163263).
- 6-Thioxanthine 5'-monophosphate => 6-Thioguanosine monophosphate. 6-Thioxanthine 5'-monophosphate + ATP + L-Glutamine + H2O <=> 6-Thioguanosine monophosphate + AMP + Diphosphate + L-Glutamate (R08244, EC 6.3.5.2). Catalysed by GMP synthase (glutamine-hydrolysing): bur (100165217).
- 6-Mercaptopurine ribonucleoside triphosphate => 6-Thioinosine-5'-monophosphate. 6-Mercaptopurine ribonucleoside triphosphate + H2O <=> 6-Thioinosine-5'-monophosphate + Diphosphate (R08243, EC 3.6.1.66). Catalysed by XTP/dITP diphosphohydrolase: 100168402.
- Hepatotoxins => R-S-Glutathione. Hepatotoxins + Glutathione <=> R-S-Glutathione (R11905, EC 2.5.1.18). Catalysed by glutathione S-transferase: 100159718, 100163775, 100164626, 100165764, 100167548, 100167788, 100167906, 100168419, 100168923, 100574427, 100574515, 100575419, 103310342, 103310566, 107884516.
- SN-38 => SN38 glucuronide. SN-38 + UDP-glucuronate <=> SN38 glucuronide + UDP (R08259, EC 2.4.1.17). Catalysed by glucuronosyltransferase: 100159463, 100159558, 100159691, 100160202, 100160324, 100160380, 100160634, 100160721, 100160783, 100160886, 100161224, 100161787, 100161859, 100162244, 100162411, 100162434, 100162688, 100162731, 100163099, 100164992, 100165933, 100165952, 100166164, 100166674, 100167261, 100167543, 100168108, 100168531, 100168601, 100168987, 100169261, 100169313, 100169323, 100169551, 100169601, 100572074, 100572207, 103307626, 103309591, 103310346, 115033508, 115033509.
- SN38 glucuronide => SN-38. SN38 glucuronide + H2O <=> SN-38 + D-Glucuronate (R08260, EC 3.2.1.31). Catalysed by beta-glucuronidase: 100165307, 100168343.
